Organism: Carica papaya
Source: MapMan bin assignment (PLAZA 5.0)

Genes assigned to this bin (5):
Cpa.g.sc136.66, Cpa.g.sc217.17, Cpa.g.sc46.52, Cpa.g.sc46.53, Cpa.g.sc5.111

MapMan bin: Cell wall organisation > pectin > xylogalacturonan > biosynthesis > xylogalacturonan xylosyltransferase
Identifier: 21.3.4.1.1
Parent bin: Cell wall organisation > pectin > xylogalacturonan > biosynthesis
